Protein homeostasis > protein quality control > smallHsp holdase chaperone activities > class-M-I protein
Beta vulgaris subsp. vulgaris, MapMan bin assignment (MapMan store resource 534)

Identifier: 19.1.8.8
Parent bin: Protein homeostasis > protein quality control > smallHsp holdase chaperone activities

Genes assigned to this bin (1):
- bv5_123200_druz
